Organism: Vanrija humicola. Proteins placed by automatic annotation (unreviewed entries).

Sub-pathway: D-glyceraldehyde 3-phosphate and glycerone phosphate from D-glucose
Step 1 of 4: hexokinase (EC 2.7.1.1); glucokinase (EC 2.7.1.2). Genes: VHUM_03443 (A0A7D8UZ57)
  D-glucose + ATP = D-glucose 6-phosphate + ADP + H(+) [RHEA:17825]
  a D-hexose + ATP = a D-hexose 6-phosphate + ADP + H(+) [RHEA:22740]
Step 1 of 4: hexokinase (EC 2.7.1.1). Genes: VHUM_01761 (A0A7D8V0V9)
  a D-hexose + ATP = a D-hexose 6-phosphate + ADP + H(+) [RHEA:22740]
  D-fructose + ATP = D-fructose 6-phosphate + ADP + H(+) [RHEA:16125]
Step 2 of 4: glucose-6-phosphate isomerase (EC 5.3.1.9). Genes: pgi (VHUM_00574, A0A7D8VED0)
  alpha-D-glucose 6-phosphate = beta-D-fructose 6-phosphate [RHEA:11816]
Step 3 of 4: 6-phosphofructokinase (EC 2.7.1.11). Genes: VHUM_00001 (A0A7D8Z2R9)
  beta-D-fructose 6-phosphate + ATP = beta-D-fructose 1,6-bisphosphate + ADP + H(+) [RHEA:16109]
Step 4 of 4: fructose-bisphosphate aldolase (EC 4.1.2.13). Genes: VHUM_03677 (A0A7D8UXE9)
  beta-D-fructose 1,6-bisphosphate = D-glyceraldehyde 3-phosphate + dihydroxyacetone phosphate [RHEA:14729]

Sub-pathway: D-glyceraldehyde 3-phosphate from glycerone phosphate
Step 1 of 1: triose-phosphate isomerase (EC 5.3.1.1). Genes: VHUM_02257 (A0A7D8UZU0)
  D-glyceraldehyde 3-phosphate = dihydroxyacetone phosphate [RHEA:18585]

Sub-pathway: pyruvate from D-glyceraldehyde 3-phosphate
Step 1 of 5: glyceraldehyde-3-phosphate dehydrogenase (phosphorylating) (EC 1.2.1.12); glyceraldehyde-3-phosphate dehydrogenase (NAD(P)(+)) (phosphorylating) (EC 1.2.1.59). Genes: VHUM_02878 (A0A7D8UYU5), VHUM_04219 (A0A7D8ZGB0)
  D-glyceraldehyde 3-phosphate + phosphate + NAD(+) = (2R)-3-phospho-glyceroyl phosphate + NADH + H(+) [RHEA:10300]
Step 3 of 5: phosphoglycerate mutase (2,3-diphosphoglycerate-dependent) (EC 5.4.2.11); phosphoglycerate mutase (2,3-diphosphoglycerate-independent) (EC 5.4.2.12). Genes: VHUM_03812 (A0A7D8UXZ4)
  (2R)-2-phosphoglycerate = (2R)-3-phosphoglycerate [RHEA:15901]
Step 5 of 5: pyruvate kinase (EC 2.7.1.40). Genes: VHUM_01440 (A0A7D8V359)
  pyruvate + ATP = phosphoenolpyruvate + ADP + H(+) [RHEA:18157]

Pathway: glycolysis (carbohydrate degradation) in Vanrija humicola.
